Organism: Cucumis sativus L.
Source: MapMan bin assignment (PLAZA 5.0)

Genes assigned to this bin (1):
- CsaV3_3G027490

MapMan bin: Photosynthesis > photophosphorylation > photosystem II > assembly > psbJ/psbN-translation activator (LPE1)
Identifier: 1.1.1.3.20
Parent bin: Photosynthesis > photophosphorylation > photosystem II > assembly
